Protoheme biosynthesis in Microbotryum silenes-dioicae

Class: Porphyrin-containing compound metabolism. Proteins placed by automatic annotation (unreviewed entries).

Sub-pathway: protoheme from protoporphyrin-IX
Step 1 of 1: protoporphyrin ferrochelatase (EC 4.98.1.1). Genes: BQ5605_C019g08816 (BQ5605_C019G08816, A0A2X0LZT4)
  heme b + 2 H(+) = protoporphyrin IX + Fe(2+) [RHEA:22584]
